Organism: Arsenicibacter rosenii. Proteins placed by automatic annotation (unreviewed entries).

Sub-pathway: L-glutamate 5-semialdehyde from L-glutamate
Step 2 of 2: glutamate-5-semialdehyde dehydrogenase (EC 1.2.1.41). Genes: proA (BLX24_13110, A0A1S2VIE5)
  L-glutamate 5-semialdehyde + phosphate + NADP(+) = L-glutamyl 5-phosphate + NADPH + H(+) [RHEA:19541]

Sub-pathway: L-proline from L-glutamate 5-semialdehyde
Step 1 of 1: pyrroline-5-carboxylate reductase (EC 1.5.1.2). Genes: proC (BLX24_06565, A0A1S2VNX1)
  L-proline + NADP(+) = (S)-1-pyrroline-5-carboxylate + NADPH + 2 H(+) [RHEA:14109]
  L-proline + NAD(+) = (S)-1-pyrroline-5-carboxylate + NADH + 2 H(+) [RHEA:14105]

Not placed at a step:
Other members. Genes: BLX24_21205 (A0A1S2VF87)

Pathway: L-proline biosynthesis (amino-acid biosynthesis) in Arsenicibacter rosenii.
